DTDP-L-rhamnose biosynthesis in Thermoanaerobacter thermocopriae

Class: Carbohydrate biosynthesis. Proteins placed by automatic annotation (unreviewed entries).

Member: dTDP-4-dehydrorhamnose 3,5-epimerase (EC 5.1.3.13). Genes: Thit_0655 (D3T7M2)
  dTDP-4-dehydro-6-deoxy-alpha-D-glucose = dTDP-4-dehydro-beta-L-rhamnose [RHEA:16969]
Other members. Genes: Thit_0654 (D3T7M1)
